Coenzyme A biosynthesis in Pollutimonas subterranea

Class: Cofactor biosynthesis. Proteins placed by automatic annotation (unreviewed entries).

Sub-pathway: CoA from (R)-pantothenate
Step 1 of 5: pantothenate kinase (EC 2.7.1.33). Genes: coaX (CR159_13355, A0A2N4U2N7)
  (R)-pantothenate + ATP = (R)-4'-phosphopantothenate + ADP + H(+) [RHEA:16373]
Step 3 of 5: phosphopantothenoylcysteine decarboxylase (EC 4.1.1.36); phosphopantothenate--cysteine ligase (CTP) (EC 6.3.2.5). Genes: coaBC (CR159_18130, A0A2N4U0B9)
  N-[(R)-4-phosphopantothenoyl]-L-cysteine + H(+) = (R)-4'-phosphopantetheine + CO2 [RHEA:16793]
  (R)-4'-phosphopantothenate + L-cysteine + CTP = N-[(R)-4-phosphopantothenoyl]-L-cysteine + CMP + diphosphate + H(+) [RHEA:19397]
Step 4 of 5: pantetheine-phosphate adenylyltransferase (EC 2.7.7.3). Genes: coaD (CR159_07760, A0A2N4U5S2)
  (R)-4'-phosphopantetheine + ATP + H(+) = 3'-dephospho-CoA + diphosphate [RHEA:19801]
Step 5 of 5: dephospho-CoA kinase (EC 2.7.1.24). Genes: coaE (CR159_15840, A0A2N4U1C4)
  3'-dephospho-CoA + ATP = ADP + CoA + H(+) [RHEA:18245]
